L-arginine biosynthesis in Aneurinibacillus aneurinilyticus ATCC 12856

Class: Amino-acid biosynthesis. Proteins placed by automatic annotation (unreviewed entries).

Sub-pathway: N(2)-acetyl-L-ornithine from L-glutamate
Step 2 of 4: acetylglutamate kinase (EC 2.7.2.8). Genes: argB (HMPREF0083_06030, U1WQE4)
  N-acetyl-L-glutamate + ATP = N-acetyl-L-glutamyl 5-phosphate + ADP [RHEA:14629]
Step 3 of 4: N-acetyl-gamma-glutamyl-phosphate reductase (EC 1.2.1.38). Genes: argC (HMPREF0083_06031, U1W7P6)
  N-acetyl-L-glutamate 5-semialdehyde + phosphate + NADP(+) = N-acetyl-L-glutamyl 5-phosphate + NADPH + H(+) [RHEA:21588]
Step 4 of 4: acetylornithine transaminase (EC 2.6.1.11). Genes: argD (HMPREF0083_06029, U1XWX8)
  N(2)-acetyl-L-ornithine + 2-oxoglutarate = N-acetyl-L-glutamate 5-semialdehyde + L-glutamate [RHEA:18049]

Sub-pathway: carbamoyl phosphate from bicarbonate
Step 1 of 1: carbamoyl-phosphate synthase (glutamine-hydrolyzing) (EC 6.3.5.5). Genes: carA (HMPREF0083_05047, U1WW70), carA (HMPREF0083_06028, U1Y0K2)
  hydrogencarbonate + L-glutamine + 2 ATP + H2O = carbamoyl phosphate + L-glutamate + 2 ADP + phosphate + 2 H(+) [RHEA:18633]
  L-glutamine + H2O = L-glutamate + NH4(+) [RHEA:15889]
Step 1 of 1: carbamoyl-phosphate synthase (glutamine-hydrolyzing) (EC 6.3.5.5); carbamoyl-phosphate synthase (ammonia) (EC 6.3.4.16). Genes: carB (HMPREF0083_06027, U1WPF7), carB (HMPREF0083_05048, U1Y7W0)
  hydrogencarbonate + L-glutamine + 2 ATP + H2O = carbamoyl phosphate + L-glutamate + 2 ADP + phosphate + 2 H(+) [RHEA:18633]
  hydrogencarbonate + NH4(+) + 2 ATP = carbamoyl phosphate + 2 ADP + phosphate + 2 H(+) [RHEA:18029]

Sub-pathway: L-arginine from L-ornithine and carbamoyl phosphate
Step 2 of 3: argininosuccinate synthase (EC 6.3.4.5). Genes: argG (HMPREF0083_06022, U1WPF2)
  L-citrulline + L-aspartate + ATP = 2-(N(omega)-L-arginino)succinate + AMP + diphosphate + H(+) [RHEA:10932]
Step 3 of 3: argininosuccinate lyase (EC 4.3.2.1). Genes: argH (HMPREF0083_06021, U1W7N5)
  2-(N(omega)-L-arginino)succinate = fumarate + L-arginine [RHEA:24020]

Not placed at a step:
Other members. Genes: argR (HMPREF0083_02061, U1X4G4), HMPREF0083_05549 (U1Y0E4)
